FMN biosynthesis in Babjeviella inositovora NRRL Y-12698

Class: Cofactor biosynthesis. Proteins placed by automatic annotation (unreviewed entries).

Other members. Genes: BABINDRAFT_178621 (A0A1E3QX46)
